Organism: Quercus lobata
Source: MapMan bin assignment (PLAZA 5.0)

Genes assigned to this bin (2):
- LOC115966039 (phosphopantothenoylcysteine decarboxylase-like)
- QL12p005529

MapMan bin: Coenzyme metabolism > coenzyme A biosynthesis > phosphopantothenoylcysteine decarboxylase
Identifier: 7.4.4
Parent bin: Coenzyme metabolism > coenzyme A biosynthesis
